# Cell cycle organisation > cytokinesis > preprophase microtubule organization > microtubule-based motor protein (Kinesin-14)

Organism: Utricularia gibba
Source: MapMan bin assignment (PLAZA 5.0)

Genes assigned to this bin (2):
- unitig_0.g2381
- unitig_52.g17359

Identifier: 13.4.1.6
Parent bin: Cell cycle organisation > cytokinesis > preprophase microtubule organization
